Tetrahydrofolate biosynthesis in Caballeronia humi

Class: Cofactor biosynthesis. Proteins placed by automatic annotation (unreviewed entries).

Sub-pathway: 7,8-dihydrofolate from 2-amino-4-hydroxy-6-hydroxymethyl-7,8-dihydropteridine diphosphate and 4-aminobenzoate
Step 2 of 2: tetrahydrofolate synthase (EC 6.3.2.17); dihydrofolate synthase (EC 6.3.2.12). Genes: AWB65_05816 (A0A158J283)
  (6S)-5,6,7,8-tetrahydrofolyl-(gamma-L-Glu)(n) + L-glutamate + ATP = (6S)-5,6,7,8-tetrahydrofolyl-(gamma-L-Glu)(n+1) + ADP + phosphate + H(+) [RHEA:10580]
  7,8-dihydropteroate + L-glutamate + ATP = 7,8-dihydrofolate + ADP + phosphate + H(+) [RHEA:23584]
  10-formyltetrahydrofolyl-(gamma-L-Glu)(n) + L-glutamate + ATP = 10-formyltetrahydrofolyl-(gamma-L-Glu)(n+1) + ADP + phosphate + H(+) [RHEA:51904]
  (6R)-5,10-methylenetetrahydrofolyl-(gamma-L-Glu)(n) + L-glutamate + ATP = (6R)-5,10-methylenetetrahydrofolyl-(gamma-L-Glu)(n+1) + ADP + phosphate + H(+) [RHEA:51912]

Sub-pathway: 5,6,7,8-tetrahydrofolate from 7,8-dihydrofolate
Step 1 of 1: dihydrofolate reductase (EC 1.5.1.3). Genes: AWB65_02621 (A0A158GWM3)
  (6S)-5,6,7,8-tetrahydrofolate + NADP(+) = 7,8-dihydrofolate + NADPH + H(+) [RHEA:15009]

Not placed at a step:
Other members. Genes: AWB65_00295 (A0A158EXL2)
